A KEGG organism pathway
Organism: Edaphobacter sp. 12200R-103 (Prokaryotes > Bacteria > Acidobacteriota > Edaphobacter)
Genes are placed on KEGG's reference pathway by orthology. The organism may not use every step.

[Genes]
GWR55_04490: AMP-binding protein [K01897; EC 6.2.1.3]
GWR55_04760: long-chain fatty acid--CoA ligase [K01897; EC 6.2.1.3]
GWR55_00010: FAD-dependent oxidoreductase [K00273; EC 1.4.3.3]
GWR55_06030: NADP-dependent isocitrate dehydrogenase [K00031; EC 1.1.1.42]
GWR55_00285: hydroxymethylglutaryl-CoA lyase [K01640; EC 4.1.3.4]
GWR55_05465: catalase family peroxidase [K03781; EC 1.11.1.6]
GWR55_11090: superoxide dismutase family protein [K04565; EC 1.15.1.1]
GWR55_17905: superoxide dismutase [K04564; EC 1.15.1.1]

Name of this pathway: Peroxisome - Edaphobacter sp. 12200R-103
KEGG pathway eda04146
Class: Cellular Processes > Transport and catabolism
